Ubiquinone biosynthesis in Sphingomonas ginkgonis

Class: Cofactor biosynthesis. Proteins placed by automatic annotation (unreviewed entries).

Member: 4-hydroxybenzoate polyprenyltransferase (EC 2.5.1.39). Genes: ubiA (HMF7854_04845, A0A3R9X6V1)
  all-trans-octaprenyl diphosphate + 4-hydroxybenzoate = 4-hydroxy-3-(all-trans-octaprenyl)benzoate + diphosphate [RHEA:27782]
Member: 2-methoxy-6-polyprenyl-1,4-benzoquinol methylase (EC 2.1.1.201); demethylmenaquinone methyltransferase (EC 2.1.1.163). Genes: ubiE (HMF7854_06650, A0A3R9YIC4)
  a 2-methoxy-6-(all-trans-polyprenyl)benzene-1,4-diol + S-adenosyl-L-methionine = a 5-methoxy-2-methyl-3-(all-trans-polyprenyl)benzene-1,4-diol + S-adenosyl-L-homocysteine + H(+) [RHEA:28286]
  a 2-demethylmenaquinol + S-adenosyl-L-methionine = a menaquinol + S-adenosyl-L-homocysteine + H(+) [RHEA:42640]
Member: 3-demethylubiquinol 3-O-methyltransferase (EC 2.1.1.64); 2-polyprenyl-6-hydroxyphenol methylase (EC 2.1.1.222). Genes: ubiG (HMF7854_04105, A0A3R9WRI9)
  a 3-demethylubiquinol + S-adenosyl-L-methionine = a ubiquinol + S-adenosyl-L-homocysteine + H(+) [RHEA:44380]
  a 3-(all-trans-polyprenyl)benzene-1,2-diol + S-adenosyl-L-methionine = a 2-methoxy-6-(all-trans-polyprenyl)phenol + S-adenosyl-L-homocysteine + H(+) [RHEA:31411]
Member: 3-demethoxyubiquinol 3-hydroxylase (EC 1.14.99.60). Genes: coq7 (HMF7854_03150, A0A429V7Q8)
  a 5-methoxy-2-methyl-3-(all-trans-polyprenyl)benzene-1,4-diol + AH2 + O2 = a 3-demethylubiquinol + A + H2O [RHEA:50908]
Other members. Genes: ubiB (HMF7854_06645, A0A3R9WQW7), HMF7854_02040 (A0A3R9YKR3)
